Nucleotide Salvage Pathway in Sphingomonas astaxanthinifaciens DSM 22298
Subsystem of EMBL GEMs Sphingomonas astaxanthinifaciens DSM 22298, a genome-scale metabolic model of Sphingomonas astaxanthinifaciens DSM 22298. It holds 65 reactions and 32 genes.
The model file names no subsystems; reactions are grouped by the subsystem or pathway that their identifiers have in BiGG, VMH, KEGG or MetaCyc, so a group may be only a fragment of its pathway.

reaction | equation | compartment | EC | gene rule | PMID
Adenylate kinase | AMP + ATP ⇌ 2 ADP | cytosol | 2.7.4.3 | WP_029941085.1 | -
Adentylate kinase (GTP) | AMP + GTP ⇌ ADP + GDP | cytosol | 2.7.4.4 | WP_029941085.1 | -
Adenylate cyclase | ATP → CAMP + Diphosphate | cytosol | 4.6.1.1 | - | -
3',5'-cyclic-nucleotide phosphodiesterase | CAMP + H2O → AMP + H+ | cytosol | 3.1.4.53 | WP_051676809.1 or WP_084184274.1 | -
Adenosine kinase | Adenosine + ATP → ADP + AMP + H+ | cytosol | 2.7.1.74 | WP_029940551.1 or WP_029941085.1 | -
AMP nucleosidase | AMP + H2O → Adenine + Alpha-D-Ribose 5-phosphate | cytosol | 3.2.2.4 | WP_029940546.1 | -
Adenine phosphoribosyltransferase | Adenine + 5-Phospho-alpha-D-ribose 1-diphosphate → AMP + Diphosphate | cytosol | 2.4.2.8 | WP_029940113.1 | -
ATP amine hydrolysis (spontaneous) | ATP + H+ + H2O → ITP + Ammonium | cytosol | 3.5.4.18 | none (spontaneous) | -
Adentylate kinase (ITP) | AMP + ITP ⇌ ADP + IDP | cytosol | - | WP_029941085.1 | -
Nucleoside triphosphate pyrophosphorylase (itp) | H2O + ITP → H+ + IMP + Diphosphate | cytosol | 3.6.1.8 | WP_029940220.1 | -
Cytidine deaminase | Cytidine + H+ + H2O → Ammonium + Uridine | cytosol | 3.5.4.5 | WP_029942095.1 | -
Cytidylate kinase (CMP) | ATP + CMP ⇌ ADP + CDP | cytosol | 2.7.4.25 | WP_029940716.1 or WP_029941130.1 | -
Nucleoside-diphosphate kinase (ATP:CDP) | ATP + CDP ⇌ ADP + CTP | cytosol | 2.7.4.6 | WP_029940506.1 or WP_029941085.1 | -
Nucleoside triphosphate pyrophosphorylase (ctp) | CTP + H2O → CMP + H+ + Diphosphate | cytosol | 3.6.1.8 | WP_084184666.1 | -
Ribonucleoside-diphosphate reductase (CDP) | CDP + Reduced thioredoxin → DCDP + H2O + Oxidized thioredoxin | cytosol | 1.17.4.1 | WP_029940631.1 | -
Cytidylate kinase (dCMP) | ATP + DCMP ⇌ ADP + DCDP | cytosol | 2.7.4.25 | WP_029940716.1 or WP_029941130.1 | -
Nucleoside-diphosphate kinase (ATP:dCDP) | ATP + DCDP ⇌ ADP + DCTP | cytosol | 2.7.4.6 | WP_029940506.1 or WP_029941085.1 | -
DCTP deaminase | DCTP + H+ + H2O → DUTP + Ammonium | cytosol | 3.5.4.13 | WP_029940430.1 | -
DUTP diphosphatase | DUTP + H2O → DUMP + H+ + Diphosphate | cytosol | 3.6.1.23 | WP_029940948.1 | -
Thymidylate synthase | DUMP + 5,10-Methylenetetrahydrofolate → 7,8-Dihydrofolate + DTMP | cytosol | 2.1.1.45 | WP_029940034.1 | -
DTMP kinase | ATP + DTMP ⇌ ADP + DTDP | cytosol | 2.7.4.9 | WP_029942360.1 | -
Nucleoside-diphosphate kinase (ATP:dTDP) | ATP + DTDP ⇌ ADP + DTTP | cytosol | 2.7.4.6 | WP_029940506.1 or WP_029941085.1 | -
Nucleoside triphosphate pyrophosphorylase (dttp) | DTTP + H2O → DTMP + H+ + Diphosphate | cytosol | 3.6.1.19 | WP_084184666.1 | -
Uridylate kinase (dUMP) | ATP + DUMP ⇌ ADP + DUDP | cytosol | 2.7.4.9 | WP_029942360.1 | -
Nucleoside-diphosphate kinase (ATP:dUDP) | ATP + DUDP ⇌ ADP + DUTP | cytosol | 2.7.4.6 | WP_029940506.1 or WP_029941085.1 | -
Nucleoside triphosphate pyrophosphorylase (dctp) | DCTP + H2O → DCMP + H+ + Diphosphate | cytosol | 3.6.1.65 | WP_084184666.1 | -
Deoxycytidine deaminase | Deoxycytidine + H+ + H2O → Deoxyuridine + Ammonium | cytosol | 3.5.4.5 | WP_029942095.1 | -
Deoxyuridine kinase (ATP:Deoxyuridine) | ATP + Deoxyuridine → ADP + DUMP + H+ | cytosol | 2.7.1.21 | WP_051676464.1 | -
Diguanylate cyclase | 2 GTP → 2 Diphosphate + Cyclic diguanosine monophosphate | cytosol | - | WP_029940319.1 or WP_029940625.1 or WP_029940778.1 or WP_037504874.1 or WP_051676364.1 or WP_051676683.1 or WP_051676695.1 or WP_084184240.1 | -
GTP amine hydrolysis (spontaneous) | GTP + H+ + H2O → Ammonium + XTP | cytosol | - | none (spontaneous) | -
Nucleoside triphosphate pyrophosphorylase (xtp) | H2O + XTP → H+ + Diphosphate + Xanthosine 5'-phosphate | cytosol | 3.6.1.66 | WP_029940220.1 | -
Linear diguanylate phosphodiesterase | H2O + 5-Phosphoguanylyl(3->5)guanosine → 2 GMP + H+ | cytosol | - | - | -
Guanylate kinase (GMP:ATP) | ATP + GMP ⇌ ADP + GDP | cytosol | 2.7.4.8 | WP_029939946.1 | -
Nucleoside-diphosphate kinase (ATP:GDP) | ATP + GDP ⇌ ADP + GTP | cytosol | 2.7.4.6 | WP_029940506.1 or WP_029941085.1 | -
Nucleoside-diphosphate kinase (ATP:UDP) | ATP + UDP ⇌ ADP + UTP | cytosol | 2.7.4.6 | WP_029940506.1 or WP_029941085.1 | -
Nucleoside triphosphate pyrophosphorylase (utp) | H2O + UTP → H+ + Diphosphate + UMP | cytosol | 3.6.1.8 | WP_084184666.1 | -
UMP kinase | ATP + UMP ⇌ ADP + UDP | cytosol | 2.7.4.4 | WP_029940716.1 or WP_029941130.1 | -
Nicotinate-nucleotide adenylyltransferase | ATP + H+ + Nicotinate D-ribonucleotide ⇌ Deamino-NAD+ + Diphosphate | cytosol | 2.7.7.18 | WP_084184369.1 | -
5'-nucleotidase (XMP) | H2O + Xanthosine 5'-phosphate → Phosphate + Xanthosine | periplasm | 3.1.3.5 | WP_084184616.1 | -
5'-nucleotidase (IMP) | H2O + IMP → Inosine + Phosphate | periplasm | 3.1.3.5 | WP_084184616.1 | -
5'-nucleotidase (UMP) | H2O + UMP → Phosphate + Uridine | periplasm | 3.1.3.5 | WP_084184616.1 | -
5'-nucleotidase (dCMP) | DCMP + H2O → Deoxycytidine + Phosphate | periplasm | 3.1.3.89 | WP_084184616.1 | -
5'-nucleotidase (CMP) | CMP + H2O → Cytidine + Phosphate | periplasm | 3.1.3.91 | WP_084184616.1 | -
5'-nucleotidase (dTMP) | DTMP + H2O → Phosphate + Thymidine | periplasm | 3.1.3.89 | WP_084184616.1 | -
5'-nucleotidase (dAMP) | DAMP + H2O → Deoxyadenosine + Phosphate | periplasm | 3.1.3.89 | WP_084184616.1 | -
5'-nucleotidase (dGMP) | DGMP + H2O → Deoxyguanosine + Phosphate | periplasm | 3.1.3.89 | WP_084184616.1 | -
5'-nucleotidase (GMP) | GMP + H2O → Guanosine + Phosphate | periplasm | 3.1.3.5 | WP_084184616.1 | -
Nucleoside triphosphate pyrophosphorylase (gtp) | GTP + H2O → GMP + H+ + Diphosphate | cytosol | 3.6.1.8 | WP_084184666.1 | -
Nucleoside triphosphate pyrophosphorylase (atp) | ATP + H2O → AMP + H+ + Diphosphate | cytosol | 3.6.1.8 | WP_084184666.1 | -
Nucleoside triphosphate tripolyhydrolase | GTP + H2O → Guanosine + Inorganic triphosphate | cytosol | - | WP_051676471.1 | -
Guanosine kinase | ATP + Guanosine → ADP + GMP + H+ | cytosol | 2.7.1.73 | - | -
Purine-nucleoside phosphorylase (Inosine) | Inosine + Phosphate ⇌ Hypoxanthine + Alpha-D-Ribose 1-phosphate | cytosol | 2.4.2.15 | - | -
Hypoxanthine dehydrogenase | H2O + Hypoxanthine + NAD+ → H+ + NADH + Xanthine | cytosol | 1.17.1.4 | WP_037504482.1 | -
Xanthine dehydrogenase | H2O + NAD+ + Xanthine → H+ + NADH + Urate | cytosol | 1.17.1.4 | WP_037504482.1 | -
Ribonucleoside-diphosphate reductase (ADP) | ADP + Reduced thioredoxin → DADP + H2O + Oxidized thioredoxin | cytosol | 1.17.4.1 | WP_029940631.1 | -
Deoxyadenylate kinase | ATP + DAMP ⇌ ADP + DADP | cytosol | 2.7.4.3 | WP_029941085.1 | -
Nucleoside-diphosphate kinase (ATP:dADP) | ATP + DADP ⇌ ADP + DATP | cytosol | 2.7.4.6 | WP_029940506.1 or WP_029941085.1 | -
Nucleoside triphosphate pyrophosphorylase (datp) | DATP + H2O → DAMP + H+ + Diphosphate | cytosol | 3.6.1.19 | WP_084184666.1 | -
Ribonucleoside-diphosphate reductase (GDP) | GDP + Reduced thioredoxin → DGDP + H2O + Oxidized thioredoxin | cytosol | 1.17.4.1 | WP_029940631.1 | -
Deoxyguanylate kinase (dGMP:ATP) | ATP + DGMP ⇌ ADP + DGDP | cytosol | 2.7.4.8 | WP_029939946.1 | -
Nucleoside-diphosphate kinase (ATP:dGDP) | ATP + DGDP ⇌ ADP + DGTP | cytosol | 2.7.4.6 | WP_029940506.1 or WP_029941085.1 | -
Nucleoside triphosphate pyrophosphorylase (dgtp) | DGTP + H2O → DGMP + H+ + Diphosphate | cytosol | 3.6.1.19 | WP_084184666.1 | -
Nucleoside triphosphate tripolyhydrolase | DGTP + H2O → Deoxyguanosine + Inorganic triphosphate | cytosol | 3.1.5.1 | WP_029940023.1 or WP_051676471.1 | -
Ribonucleoside-diphosphate reductase (UDP) | Reduced thioredoxin + UDP → DUDP + H2O + Oxidized thioredoxin | cytosol | 1.17.4.1 | WP_029940631.1 | -
Thymidine kinase (ATP:thymidine) | ATP + Thymidine → ADP + DTMP + H+ | cytosol | 2.7.1.21 | WP_051676464.1 | -